Organism: Sulfuricurvum kujiense DSM 16994, genome GCF_000183725.1 (Campylobacterota); 6 of 24 orthologous groups of one pathway present.

- CysG, Uroporphyrinogen-III C-methyltransferase (COG0007; EC 2.1.1.107): SULKU_RS05355 (WP_013459921.1, 269 aa), SULKU_RS06970 (WP_013460242.1, 258 aa)
  uroporphyrinogen III + 2 S-adenosyl-L-methionine = precorrin-2 + 2 S-adenosyl-L-homocysteine + H(+)
- CobQ, Cobyric acid synthase (COG1492; EC 6.3.5.10): SULKU_RS00115 (WP_013458888.1, 446 aa)
  adenosylcob(III)yrinate a,c-diamide + 4 L-glutamine + 4 ATP + 4 H2O = adenosylcob(III)yrate + 4 L-glutamate + 4 ADP + 4 phosphate + 4 H(+)
- CbiB, Cobalamin biosynthesis protein CobD/CbiB (COG1270; EC 6.3.1.10): SULKU_RS00120 (WP_013458889.1, 287 aa)
  (1) (R)-1-aminopropan-2-yl phosphate + adenosylcob(III)yrate + ATP = adenosylcob(III)inamide phosphate + ADP + phosphate + H(+). (2) (R)-1-aminopropan-2-ol + adenosylcob(III)yrate + ATP = adenosylcob(III)inamide + ADP + phosphate + H(+)
- CobU, Adenosyl cobinamide kinase/adenosyl cobinamide phosphate guanylyltransferase (COG2087; EC 2.7.7.62;EC 2.7.1.156): SULKU_RS00130 (WP_013458891.1, 163 aa)
  adenosylcob(III)inamide phosphate + GTP + H(+) = adenosylcob(III)inamide-GDP + diphosphate; (1) adenosylcob(III)inamide + GTP = adenosylcob(III)inamide phosphate + GDP + H(+). (2) adenosylcob(III)inamide + ATP = adenosylcob(III)inamide phosphate + ADP + H(+)
- CobS, Cobalamin synthase CobS (adenosylcobinamide-GDP ribazoletransferase) (COG0368; EC 2.7.8.26): SULKU_RS00105 (WP_013458886.1, 248 aa)
  (1) alpha-ribazole + adenosylcob(III)inamide-GDP = adenosylcob(III)alamin + GMP + H(+). (2) alpha-ribazole 5'-phosphate + adenosylcob(III)inamide-GDP = adenosylcob(III)alamin 5'-phosphate + GMP + H(+)
- CobT, NaMN:DMB phosphoribosyltransferase (COG2038; EC 2.4.2.21): SULKU_RS00135 (WP_013458892.1, 353 aa)
  5,6-dimethylbenzimidazole + nicotinate beta-D-ribonucleotide = alpha-ribazole 5'-phosphate + nicotinate + H(+)
Not found in this genome: CobF (COG2243), CobJ (COG1010), CobM (COG2875), CobK (COG2099), CobL (COG2241), CobL (COG2242), CobH (COG2082), CobB (COG1797), CobN (COG1429), CobT2 (COG4547), BtuR (COG2109), PduO (COG2096), CobY (COG2266), CbiK (COG4822), SirB (COG2138), CbiG (COG2073), CbiD (COG1903), CbiZ (COG1865)

Pathway or system: Cobalamine/B12 biosynthesis.
